Organism: Marinibacterium profundimaris. Proteins placed by automatic annotation (unreviewed entries).

Member: 3-hydroxyisobutyrate dehydrogenase (EC 1.1.1.31). Genes: ATO3_08820 (A0A225NMB8)
  3-hydroxy-2-methylpropanoate + NAD(+) = 2-methyl-3-oxopropanoate + NADH + H(+) [RHEA:17681]

Pathway: L-valine degradation (amino-acid degradation) in Marinibacterium profundimaris.
